A KEGG organism pathway
Organism: Neobacillus niacini (Prokaryotes > Bacteria > Bacilli > Neobacillus)
The steps and any description are KEGG's general ones. This genome's genes are matched to them by orthology.
Only part of this genome's gene assignments is listed here.

[Reactions]
- 2,4-Diamino-6-nitrotoluene <=> 2,4-Diamino-6-hydroxylaminotoluene (R08034, EC 1.2.7.1). Catalysed by pyruvate ferredoxin oxidoreductase alpha subunit: ACN6MT_25945.

The pathway described above: Nitrotoluene degradation - Neobacillus niacini
KEGG pathway nna00633
Class: Metabolism > Xenobiotics biodegradation and metabolism
